Organism: Streptomyces coelicolor A3 2 CFB NBC 0001, genome GCF_008931305.1 (Actinomycetota); 2 of 2 orthologous groups of one pathway present.

- AdhE, Succinate-semialdehyde dehydrogenase (COG1012; EC 1.2.1.16): FQ762_RS05900 (WP_011027628.1, 507 aa), FQ762_RS06060 (WP_011027651.1, 461 aa), FQ762_RS08185 (WP_161269999.1, 479 aa), FQ762_RS08685 (WP_011027930.1, 462 aa), FQ762_RS09540 (WP_011028022.1, 509 aa), FQ762_RS13980 (WP_011028544.1, 500 aa), FQ762_RS17630 (WP_011028965.1, 486 aa), FQ762_RS17965 (WP_011029025.1, 492 aa), FQ762_RS19760 (WP_011029260.1, 563 aa), FQ762_RS24735 (WP_011029859.1, 537 aa), FQ762_RS24985 (WP_011029892.1, 509 aa), FQ762_RS25405 (WP_030872180.1, 299 aa), FQ762_RS25410 (WP_011029944.1, 480 aa), FQ762_RS28530 (WP_003973476.1, 546 aa), FQ762_RS29255 (WP_011030368.1, 479 aa), FQ762_RS29300 (WP_011030374.1, 511 aa), FQ762_RS29365 (WP_011030384.1, 481 aa), FQ762_RS33285 (WP_011030921.1, 468 aa), FQ762_RS34015 (WP_011031024.1, 520 aa), FQ762_RS35065 (WP_011031187.1, 501 aa), FQ762_RS36325 (WP_011031393.1, 479 aa), FQ762_RS36735 (WP_011031441.1, 463 aa), FQ762_RS36860 (WP_011031455.1, 488 aa), FQ762_RS38370 (WP_011031663.1, 484 aa)
- PutA, Proline dehydrogenase (COG0506; EC 1.5.5.2): FQ762_RS28525 (WP_003973477.1, 308 aa)

Pathway or system: Proline degradation.
